Organism: Brassica rapa FPsc
Source: Brapa_fpscCyc enzyme list, placed on PMN pathways by enzyme name (computationally predicted pathway/genome database)

Reaction steps:
1. (2E,6E)-farnesyl diphosphate => (-)-β-elemene + diphosphate (EC 4.2.3)
   no enzyme is linked to this step in the database
2. (2E,6E)-farnesyl diphosphate => α-humulene + diphosphate (EC 4.2.3.104)
   enzyme: alpha-humulene synthase, encoded by Brara.K00917
3. (2E,6E)-farnesyl diphosphate => (-)-β-caryophyllene + diphosphate (EC 4.2.3.57)
   enzyme: alpha-humulene synthase, encoded by Brara.K00917
   follows step 1

Genes (1): Brara.K00917

This is the pathway β-caryophyllene biosynthesis

Identifier: PWY-6275
Pathway class: Sesquiterpenoid Biosynthesis
Linked pathways: (2E,6E)-farnesyl diphosphate -> trans, trans-farnesyl diphosphate biosynthesis
Evidence in the reference record: experimental
References: PMID 18574142

Summary (from the reference record of this pathway):
beta-caryophyllene is bicyclic sesquiterpenoid found in the essential oils of Cannabis sativa, Clove and rosemary. The beta-caryophyllene is the first dietary cannabinoid approved by FDA. It selectively binds to the cannabinoid receptor type 1 (CB1) and (CB2). It is used in the treatment regimens of inflamation, pain, osteoporosis and atheroscelerosis [PMID 18574142]. (E)-BCP is identified as a functional nonpsychoactive CB2 receptor ligand in foodstuff and as a macrocyclic antiinflammatory cannabinoid in Cannabis [PMID 18574142]. As a component of clove oil extracted from syzigium, used in herbal medicine to treat pain, it is shown to posses aneasthetic activity [PMID 11482764]. Since it is extensively used as a fragrance chemical in food and cosmetics, its allergen potential was evaluated and shown that it rapidly oxidizes upon exposure to air and the caryophyllene oxide can be a mild skin allergen [PMID 16226832]. The enzyme that catalyzes the cyclization of FPP to form beta-caryophyllene has been characterized from a number of plant species included maize where it has been shown that this trait was lost and regained during cycles of domestication [PMID 18296628].
